Solute transport > primary active transport > V-type ATPase complex > peripheral V1 subcomplex > subunit B
Beta vulgaris subsp. vulgaris, MapMan bin assignment (MapMan store resource 534)

Identifier: 24.1.1.2.2
Parent bin: Solute transport > primary active transport > V-type ATPase complex > peripheral V1 subcomplex

Genes assigned to this bin (1):
- bv5_107520_onqs
